Protoporphyrin-IX biosynthesis in Acetobacter pomorum

Class: Porphyrin-containing compound metabolism. Proteins placed by automatic annotation (unreviewed entries).

Sub-pathway: 5-aminolevulinate from glycine
Step 1 of 1: 5-aminolevulinate synthase (EC 2.3.1.37). Genes: hemA (CSR02_15440, A0A2G4R809)
  succinyl-CoA + glycine + H(+) = 5-aminolevulinate + CO2 + CoA [RHEA:12921]

Sub-pathway: coproporphyrinogen-III from 5-aminolevulinate
Step 1 of 4: porphobilinogen synthase (EC 4.2.1.24). Genes: CSR02_01620 (A0A2G4RHR7)
  2 5-aminolevulinate = porphobilinogen + 2 H2O + H(+) [RHEA:24064]
Step 2 of 4: hydroxymethylbilane synthase (EC 2.5.1.61). Genes: hemC (CSR02_07385, A0A2G4RD74)
  4 porphobilinogen + H2O = hydroxymethylbilane + 4 NH4(+) [RHEA:13185]
Step 3 of 4: uroporphyrinogen-III synthase (EC 4.2.1.75). Genes: CSR02_07390 (A0A2G4RCZ1)
  hydroxymethylbilane = uroporphyrinogen III + H2O [RHEA:18965]
Step 4 of 4: uroporphyrinogen decarboxylase (EC 4.1.1.37). Genes: hemE (CSR02_03045, A0A2G4REK6)
  uroporphyrinogen III + 4 H(+) = coproporphyrinogen III + 4 CO2 [RHEA:19865]

Sub-pathway: protoporphyrinogen-IX from coproporphyrinogen-III (AdoMet route)
Step 1 of 1: coproporphyrinogen dehydrogenase (EC 1.3.98.3). Genes: hemN (CSR02_12705, A0A2G4R9H0)
  coproporphyrinogen III + 2 S-adenosyl-L-methionine = protoporphyrinogen IX + 2 5'-deoxyadenosine + 2 L-methionine + 2 CO2 [RHEA:15425]

Sub-pathway: protoporphyrinogen-IX from coproporphyrinogen-III (O2 route)
Step 1 of 1: coproporphyrinogen oxidase (EC 1.3.3.3). Genes: hemF (CSR02_07430, A0A2G4RD23)
  coproporphyrinogen III + O2 + 2 H(+) = protoporphyrinogen IX + 2 CO2 + 2 H2O [RHEA:18257]

Sub-pathway: protoporphyrin-IX from protoporphyrinogen-IX
Step 1 of 1. Genes: CSR02_03055 (A0A2G4REM5)
  protoporphyrinogen IX + 3 A = protoporphyrin IX + 3 AH2 [RHEA:62000]
